Organism: Actinidia chinensis
Source: MapMan bin assignment (PLAZA 5.0)

Genes assigned to this bin (4):
Actinidia10698, Actinidia18875, Actinidia29987, Actinidia35415

MapMan bin: Solute transport > carrier-mediated transport > MFS superfamily > OCT family > organic cation transporter (OCT)
Identifier: 24.2.2.3.2
Parent bin: Solute transport > carrier-mediated transport > MFS superfamily > OCT family
